IMP biosynthesis via salvage pathway in Sistotremastrum suecicum HHB10207 ss-3

Class: Purine metabolism. Proteins placed by automatic annotation (unreviewed entries).

Other members. Genes: SISSUDRAFT_1051888 (A0A166A9W3)
